EMBL GEMs Nesiotobacter exalbescens DSM 16456: Methylglyoxal Metabolism
Organism: Nesiotobacter exalbescens DSM 16456
4 reactions and 7 genes.
The model file names no subsystems; reactions are grouped by the subsystem or pathway that their identifiers have in BiGG, VMH, KEGG or MetaCyc, so a group may be only a fragment of its pathway.

reaction | equation | compartment | EC | gene rule | PMID
Methylglyoxal synthase | Dihydroxyacetone phosphate => Methylglyoxal + Phosphate | cytosol | 4.2.3.3 | WP_028481573.1 or WP_028481818.1 (can also be spontaneous) | -
Aldose reductase (methylglyoxal) | H+ + Methylglyoxal + NADPH => Acetol + NADP+ | cytosol | 1.1.1.- | WP_028480978.1 or WP_028481695.1 | -
Lactoylglutathione lyase | Reduced glutathione + Methylglyoxal => (R)-S-Lactoylglutathione | cytosol | 4.4.1.5 | WP_028481002.1 | -
Hydroxyacylglutathione hydrolase | H2O + (R)-S-Lactoylglutathione => Reduced glutathione + H+ + D-Lactate | cytosol | 3.1.2.6 | WP_028481698.1 or WP_051268677.1 | -